Organism: Alkalicoccus saliphilus. Proteins placed by automatic annotation (unreviewed entries).

Sub-pathway: menaquinol from 1,4-dihydroxy-2-naphthoate
Step 2 of 2: demethylmenaquinone methyltransferase (EC 2.1.1.163). Genes: menG (C6Y45_00235, A0A2T4UAE9)
  a 2-demethylmenaquinol + S-adenosyl-L-methionine = a menaquinol + S-adenosyl-L-homocysteine + H(+) [RHEA:42640]

Not placed at a step:
Member: futalosine hydrolase (EC 3.2.2.26). Genes: mqnB (C6Y45_03535, A0A2T4U9I0)
  futalosine + H2O = dehypoxanthine futalosine + hypoxanthine [RHEA:25904]
Member: aminodeoxyfutalosine synthase (EC 2.5.1.120). Genes: mqnE (C6Y45_09055, A0A2T4U696)
  3-[(1-carboxyvinyl)-oxy]benzoate + S-adenosyl-L-methionine + H2O = 6-amino-6-deoxyfutalosine + hydrogencarbonate + L-methionine + H(+) [RHEA:33075]
Member: cyclic dehypoxanthinyl futalosine synthase (EC 1.21.98.1). Genes: mqnC (C6Y45_04325, A0A2T4U8Z4)
  dehypoxanthine futalosine + S-adenosyl-L-methionine = cyclic dehypoxanthinylfutalosinate + 5'-deoxyadenosine + L-methionine + H(+) [RHEA:33083]
Member: 5,8-dihydroxy-2-naphthoate synthase (EC 4.1.99.29). Genes: mqnD (C6Y45_03540, A0A2T4U9H8)
  cyclic dehypoxanthinylfutalosinate = 1,4-dihydroxy-6-naphthoate + dihydroxyacetone [RHEA:33087]
Member: chorismate dehydratase (EC 4.2.1.151). Genes: mqnA (C6Y45_00225, A0A2T4UAF2)
  chorismate = 3-[(1-carboxyvinyl)-oxy]benzoate + H2O [RHEA:40051]

Pathway: menaquinone biosynthesis (quinol/quinone metabolism) in Alkalicoccus saliphilus.
